Hypericibacter-adhaerens (paromita98/RECONSTRUCTION-OF-GENOME-SCALE-METABOLIC-MODEL): naringenin biosynthesis (engineered)
Organism: Hypericibacter adhaerens
20 reactions and 7 genes.

- L-Phenylalanine -> NH3 + (E)-Cinnamate in the cytosol. L-phenylalanine ammonia-lyase (trans-cinnamate-forming) (EC 4.3.1.23, 4.3.1.25), no gene assigned.
- ATP + CoA + (E)-Cinnamate -> PPi + H+ + AMP + Cinnamoyl-CoA in the cytosol. trans-Cinnamate:CoA ligase (AMP-forming) (EC 6.2.1.12), encoded by NZ_CP042582_1_5336365_5334329.
- 3 H+ + 3 Malonyl-CoA + Cinnamoyl-CoA -> 3 CO2 + 4 CoA + Pinocembrin chalcone in the cytosol. malonyl-CoA:cinnamoyl-CoA malonyltransferase (cyclizing) (EC 2.3.1.74, 2.3.1.120), encoded by NZ_CP042582_1_2409595_2408567.
- Pinocembrin chalcone -> Pinocembrin in the cytosol. flavanone lyase (decyclizing) (EC 5.5.1.6), no gene assigned.
- L-Tyrosine -> NH3 + 4-Coumarate in the cytosol. L-tyrosine ammonia-lyase (trans-p-hydroxycinnamate-forming) (EC 4.3.1.23, 4.3.1.25), encoded by NZ_CP042582_1_5180079_5178592.
- ATP + CoA + 4-Coumarate -> PPi + H+ + AMP + 4-Coumaroyl-CoA in the cytosol. 4-Coumarate:CoA ligase (AMP-forming) (EC 6.2.1.12), encoded by NZ_CP042582_1_5336365_5334329.
- 3 H+ + 3 Malonyl-CoA + 4-Coumaroyl-CoA -> 3 CO2 + 4 CoA + Isosalipurpol in the cytosol. Malonyl-CoA:4-Coumaroyl-CoA malonyltransferase(cyclizing) (EC 2.3.1.74, 2.3.1.120), encoded by NZ_CP042582_1_2409595_2408567.
- Isosalipurpol -> Naringenin in the cytosol. flavanone lyase (decyclizing) (EC 5.5.1.6), no gene assigned.
- 4 H+ + NADPH + 3 Malonyl-CoA + 4-Coumaroyl-CoA -> H2O + 3 CO2 + NADP + 4 CoA + Isoliquiritigenin in the cytosol. malonyl-CoA:4-coumaroyl-CoA malonyltransferase (cyclizing, reducing) (EC 2.3.1.74, 2.3.1.120), encoded by NZ_CP042582_1_2409595_2408567.
- Isoliquiritigenin -> Liquiritigenin in the cytosol. flavanone lyase (decyclizing) (EC 5.5.1.6), no gene assigned.
- ATP + CoA + Caffeate -> PPi + H+ + AMP + Caffeoyl-CoA in the cytosol. Caffeate:CoA ligase (AMP-forming) (EC 6.2.1.12), encoded by NZ_CP042582_1_5336365_5334329.
- 3 H+ + 3 Malonyl-CoA + Caffeoyl-CoA -> 3 CO2 + 4 CoA + Eriodictyol chalcone in the cytosol. malonyl-CoA:caffeoyl-CoA malonyltransferase (cyclizing) (EC 2.3.1.74, 2.3.1.120), encoded by NZ_CP042582_1_2409595_2408567.
- ATP + CoA + Ferulate -> PPi + H+ + AMP + Feruloyl-CoA in the cytosol. Ferulate:CoA ligase (AMP-forming) (EC 6.2.1.34), encoded by NZ_CP042582_1_1697096_1695576 or NZ_CP042582_1_2028288_2026864 or NZ_CP042582_1_4995537_4996955 or NZ_CP042582_1_5336365_5334329 or NZ_CP042582_1_5761591_5760182.
- 3 H+ + 3 Malonyl-CoA + Feruloyl-CoA -> 3 CO2 + 4 CoA + Homoeriodictyol chalcone in the cytosol. malonyl-CoA:feruloyl-CoA malonyltransferase (cyclizing) (EC 2.3.1.74, 2.3.1.120), encoded by NZ_CP042582_1_2409595_2408567.
- ATP + CoA + Sinapate -> PPi + H+ + AMP + Sinapoyl-CoA in the cytosol. Sinapate:CoA ligase (AMP-forming) (EC 6.2.1.12), encoded by NZ_CP042582_1_5336365_5334329.
- 2'-Hydroxychalcone -> Flavanone in the cytosol. Flavanone lyase (decyclizing) (EC 5.5.1.6), no gene assigned.
- ATP + CoA + 5-Hydroxyferulate -> PPi + AMP + 5-Hydroxyferuloyl-CoA in the cytosol. 4-coumarate:CoA ligase (AMP-forming) (EC 6.2.1.12), encoded by NZ_CP042582_1_5336365_5334329.
- Butein -> Butin in the cytosol. flavanone lyase (decyclizing) (EC 5.5.1.6), no gene assigned.
- 2'-Hydroxychalcone -> (2S)-Flavanone in the cytosol. Flavanone lyase (decyclizing) (EC 5.5.1.6), no gene assigned.
- Taxifolin <-> Alphitonin-c0 in the cytosol. Taxofolin isomerase (EC 5.5.1.6), no gene assigned.

Genes: NZ_CP042582_1_5180079_5178592, NZ_CP042582_1_2409595_2408567, NZ_CP042582_1_5336365_5334329, NZ_CP042582_1_1697096_1695576, NZ_CP042582_1_2028288_2026864, NZ_CP042582_1_4995537_4996955, NZ_CP042582_1_5761591_5760182